A KEGG organism pathway
Organism: Enterobacter asburiae L1 (Prokaryotes > Bacteria > Enterobacteria > Enterobacter)
The steps and any description are KEGG's general ones. This genome's genes are matched to them by orthology.

Reaction sequence 1
1) GTP => 2,5-Diamino-6-(5-phospho-D-ribosylamino)pyrimidin-4(3H)-one. GTP + 4 H2O <=> Formate + 2,5-Diamino-6-(5-phospho-D-ribosylamino)pyrimidin-4(3H)-one + 2 Orthophosphate (R00425, EC 3.5.4.25). Catalysed by GTP cyclohydrolase II: ribA (DI57_06535).
2) 2,5-Diamino-6-(5-phospho-D-ribosylamino)pyrimidin-4(3H)-one => 5-Amino-6-(5'-phosphoribosylamino)uracil. 2,5-Diamino-6-(5-phospho-D-ribosylamino)pyrimidin-4(3H)-one + H2O <=> 5-Amino-6-(5'-phosphoribosylamino)uracil + Ammonia (R03459, EC 3.5.4.26). Catalysed by diaminohydroxyphosphoribosylaminopyrimidine deaminase / 5-amino-6-(5-phosphoribosylamino)uracil reductase: ribD (DI57_13785).
3) 5-Amino-6-(5'-phosphoribosylamino)uracil => 5-Amino-6-(5'-phospho-D-ribitylamino)uracil. 5-Amino-6-(5'-phospho-D-ribitylamino)uracil + NADP+ <=> 5-Amino-6-(5'-phosphoribosylamino)uracil + NADPH + H+ (R03458, EC 1.1.1.193). Catalysed by diaminohydroxyphosphoribosylaminopyrimidine deaminase / 5-amino-6-(5-phosphoribosylamino)uracil reductase: ribD.
4) 5-Amino-6-(5'-phospho-D-ribitylamino)uracil => 5-Amino-6-(1-D-ribitylamino)uracil. 5-Amino-6-(5'-phospho-D-ribitylamino)uracil + H2O <=> 5-Amino-6-(1-D-ribitylamino)uracil + Orthophosphate (R07280, EC 3.1.3.104). Catalysed by FMN hydrolase / 5-amino-6-(5-phospho-D-ribitylamino)uracil phosphatase: DI57_11670; FMN hydrolase / 5-amino-6-(5-phospho-D-ribitylamino)uracil phosphatase: DI57_19415.
5) New starting compound: D-Ribulose 5-phosphate => L-3,4-Dihydroxybutan-2-one 4-phosphate. D-Ribulose 5-phosphate <=> L-3,4-Dihydroxybutan-2-one 4-phosphate + Formate (R07281, EC 4.1.99.12). Catalysed by 3,4-dihydroxy 2-butanone 4-phosphate synthase: ribB (DI57_00265).
6) 5-Amino-6-(1-D-ribitylamino)uracil + L-3,4-Dihydroxybutan-2-one 4-phosphate => 6,7-Dimethyl-8-(D-ribityl)lumazine. 5-Amino-6-(1-D-ribitylamino)uracil + L-3,4-Dihydroxybutan-2-one 4-phosphate <=> 6,7-Dimethyl-8-(D-ribityl)lumazine + 2 H2O + Orthophosphate (R04457, EC 2.5.1.78). Catalysed by 6,7-dimethyl-8-ribityllumazine synthase: ribH (DI57_13780).
7) 6,7-Dimethyl-8-(D-ribityl)lumazine => Riboflavin. 2 6,7-Dimethyl-8-(D-ribityl)lumazine <=> Riboflavin + 5-Amino-6-(1-D-ribitylamino)uracil (R00066, EC 2.5.1.9). Catalysed by riboflavin synthase: DI57_09445.
8) Riboflavin => FMN. ATP + Riboflavin <=> ADP + FMN (R00549, EC 2.7.1.26). Catalysed by riboflavin kinase / FMN adenylyltransferase: DI57_15180.
9) FMN => FAD. ATP + FMN <=> Diphosphate + FAD (R00161, EC 2.7.7.2). Catalysed by riboflavin kinase / FMN adenylyltransferase: DI57_15180.

Further reactions
* FMN => Riboflavin. FMN + H2O <=> Riboflavin + Orthophosphate (R00548, EC 3.1.3.102, 3.1.3.2). Catalysed by acid phosphatase (class B): aphA (DI57_16960); FMN hydrolase / 5-amino-6-(5-phospho-D-ribitylamino)uracil phosphatase: DI57_11670; FMN hydrolase / 5-amino-6-(5-phospho-D-ribitylamino)uracil phosphatase: DI57_19415.
* Riboflavin => Reduced riboflavin. Reduced riboflavin + NADP+ <=> Riboflavin + NADPH + H+ (R05707, EC 1.5.1.41). Catalysed by NAD(P)H-flavin reductase: fre (DI57_19545).
* FMN => Reduced FMN. Reduced FMN + NAD+ <=> FMN + NADH + H+ (R05705, EC 1.5.1.36, 1.5.1.41). Catalysed by flavin reductase (NADH): hpaC (DI57_15625); NAD(P)H-flavin reductase: fre.
* Dimethylallyl phosphate + Reduced FMN => Prenylated FMNH2. Dimethylallyl phosphate + Reduced FMN <=> Prenylated FMNH2 + Orthophosphate (R11225, EC 2.5.1.129). Catalysed by flavin prenyltransferase: DI57_01545, DI57_03590.
* FMN => Reduced FMN. Reduced FMN + NADP+ <=> FMN + NADPH + H+ (R05706, EC 1.5.1.38). Catalysed by FMN reductase: DI57_11105.
* Riboflavin => Reduced riboflavin. Reduced riboflavin + NAD+ <=> Riboflavin + NADH + H+ (R09750, EC 1.5.1.36, 1.5.1.41). Catalysed by flavin reductase (NADH): hpaC; NAD(P)H-flavin reductase: fre.
* FAD => FADH2. FADH2 + NAD+ <=> FAD + NADH + H+ (R09748, EC 1.5.1.36). Catalysed by flavin reductase (NADH): hpaC.
* Dimethylallyl diphosphate => Dimethylallyl phosphate. Dimethylallyl diphosphate + H2O <=> Dimethylallyl phosphate + Orthophosphate (R12896, EC 3.6.1.-). Catalysed by ADP-ribose diphosphatase: nudF (DI57_00295); phosphatase NudJ: DI57_10110.
* Prenol => Dimethylallyl phosphate. Prenol + ATP <=> Dimethylallyl phosphate + ADP (R12897, EC 2.7.1.-). Catalysed by hydroxyethylthiazole kinase: DI57_04400.

Name of this pathway: Riboflavin metabolism - Enterobacter asburiae L1
KEGG pathway eau00740
Class: Metabolism > Metabolism of cofactors and vitamins

Modules complete in this genome
* Riboflavin biosynthesis, plants and bacteria, GTP => riboflavin/FMN/FAD (M00125)
